Pathway: RNA polymerase - Eubacterium eligens
KEGG pathway eel03020
Organism: Eubacterium eligens (Prokaryotes > Bacteria > Clostridia > Lachnospira)
Derived from the reference map by orthology, which does not show that the pathway is active here.
Class: Genetic Information Processing > Transcription

Genes
EUBELI_00283: DNA-directed RNA polymerase [K03043; EC 2.7.7.6]
EUBELI_00284: DNA-directed RNA polymerase subunit beta [K03046; EC 2.7.7.6]
EUBELI_00326: DNA-directed RNA polymerase subunit alpha [K03040; EC 2.7.7.6]
